IMP biosynthesis via de novo pathway in Aquicoccus porphyridii

Class: Purine metabolism. Proteins placed by automatic annotation (unreviewed entries).

Sub-pathway: IMP from 5-formamido-1-(5-phospho-D-ribosyl)imidazole-4-carboxamide
Step 1 of 1: IMP cyclohydrolase (EC 3.5.4.10); phosphoribosylaminoimidazolecarboxamide formyltransferase (EC 2.1.2.3). Genes: purH (FLO80_13595, A0A5A9Z8D7)
  IMP + H2O = 5-formamido-1-(5-phospho-D-ribosyl)imidazole-4-carboxamide [RHEA:18445]
  (6R)-10-formyltetrahydrofolate + 5-amino-1-(5-phospho-beta-D-ribosyl)imidazole-4-carboxamide = 5-formamido-1-(5-phospho-D-ribosyl)imidazole-4-carboxamide + (6S)-5,6,7,8-tetrahydrofolate [RHEA:22192]

Sub-pathway: N(1)-(5-phospho-D-ribosyl)glycinamide from 5-phospho-alpha-D-ribose 1-diphosphate
Step 1 of 2: amidophosphoribosyltransferase (EC 2.4.2.14). Genes: purF (FLO80_01075, A0A5A9ZUF7)
  5-phospho-beta-D-ribosylamine + L-glutamate + diphosphate = 5-phospho-alpha-D-ribose 1-diphosphate + L-glutamine + H2O [RHEA:14905]
Step 2 of 2: phosphoribosylamine--glycine ligase (EC 6.3.4.13). Genes: purD (FLO80_17040, A0A5A9Z4S0)
  5-phospho-beta-D-ribosylamine + glycine + ATP = N(1)-(5-phospho-beta-D-ribosyl)glycinamide + ADP + phosphate + H(+) [RHEA:17453]

Sub-pathway: N(2)-formyl-N(1)-(5-phospho-D-ribosyl)glycinamide from N(1)-(5-phospho-D-ribosyl)glycinamide (10-formyl THF route)
Step 1 of 1: phosphoribosylglycinamide formyltransferase 1 (EC 2.1.2.2). Genes: purN (FLO80_00750, A0A5A9ZWM5)
  N(1)-(5-phospho-beta-D-ribosyl)glycinamide + (6R)-10-formyltetrahydrofolate = N(2)-formyl-N(1)-(5-phospho-beta-D-ribosyl)glycinamide + (6S)-5,6,7,8-tetrahydrofolate + H(+) [RHEA:15053]

Sub-pathway: 5-amino-1-(5-phospho-D-ribosyl)imidazole from N(2)-formyl-N(1)-(5-phospho-D-ribosyl)glycinamide
Step 1 of 2: phosphoribosylformylglycinamidine synthase (EC 6.3.5.3). Genes: purL (FLO80_01350, A0A5A9ZUH2), purS (FLO80_01290, A0A5A9ZUJ2)
  N(2)-formyl-N(1)-(5-phospho-beta-D-ribosyl)glycinamide + L-glutamine + ATP + H2O = 2-formamido-N(1)-(5-O-phospho-beta-D-ribosyl)acetamidine + L-glutamate + ADP + phosphate + H(+) [RHEA:17129]
Step 1 of 2: phosphoribosylformylglycinamidine synthase (EC 6.3.5.3); glutaminase (EC 3.5.1.2). Genes: purQ (FLO80_01300, A0A5A9ZUT7)
  N(2)-formyl-N(1)-(5-phospho-beta-D-ribosyl)glycinamide + L-glutamine + ATP + H2O = 2-formamido-N(1)-(5-O-phospho-beta-D-ribosyl)acetamidine + L-glutamate + ADP + phosphate + H(+) [RHEA:17129]
  L-glutamine + H2O = L-glutamate + NH4(+) [RHEA:15889]
Step 2 of 2: phosphoribosylformylglycinamidine cyclo-ligase (EC 6.3.3.1). Genes: purM (FLO80_00745, A0A5A9ZTP9)
  2-formamido-N(1)-(5-O-phospho-beta-D-ribosyl)acetamidine + ATP = 5-amino-1-(5-phospho-beta-D-ribosyl)imidazole + ADP + phosphate + H(+) [RHEA:23032]

Sub-pathway: 5-amino-1-(5-phospho-D-ribosyl)imidazole-4-carboxylate from 5-amino-1-(5-phospho-D-ribosyl)imidazole (N5-CAIR route)
Step 1 of 2: 5-(carboxyamino)imidazole ribonucleotide synthase (EC 6.3.4.18). Genes: purK (FLO80_04960, A0A5A9ZSZ7)
  5-amino-1-(5-phospho-beta-D-ribosyl)imidazole + hydrogencarbonate + ATP = 5-carboxyamino-1-(5-phospho-D-ribosyl)imidazole + ADP + phosphate + 2 H(+) [RHEA:19317]
Step 2 of 2: 5-(carboxyamino)imidazole ribonucleotide mutase (EC 5.4.99.18). Genes: purE (FLO80_04955, A0A5A9ZTB8)
  5-carboxyamino-1-(5-phospho-D-ribosyl)imidazole + H(+) = 5-amino-1-(5-phospho-D-ribosyl)imidazole-4-carboxylate [RHEA:13193]

Sub-pathway: 5-amino-1-(5-phospho-D-ribosyl)imidazole-4-carboxamide from 5-amino-1-(5-phospho-D-ribosyl)imidazole-4-carboxylate
Step 1 of 2: phosphoribosylaminoimidazolesuccinocarboxamide synthase (EC 6.3.2.6). Genes: purC (FLO80_01285, A0A5A9ZU01)
  5-amino-1-(5-phospho-D-ribosyl)imidazole-4-carboxylate + L-aspartate + ATP = (2S)-2-[5-amino-1-(5-phospho-beta-D-ribosyl)imidazole-4-carboxamido]succinate + ADP + phosphate + 2 H(+) [RHEA:22628]
Step 2 of 2: adenylosuccinate lyase (EC 4.3.2.2). Genes: FLO80_00270 (A0A5A9ZTK2)
  N(6)-(1,2-dicarboxyethyl)-AMP = fumarate + AMP [RHEA:16853]
  (2S)-2-[5-amino-1-(5-phospho-beta-D-ribosyl)imidazole-4-carboxamido]succinate = 5-amino-1-(5-phospho-beta-D-ribosyl)imidazole-4-carboxamide + fumarate [RHEA:23920]
